Amino acid metabolism > degradation > branched-chain amino acid > acyl-CoA dehydrogenase oxidation > ETF electron transfer flavoprotein heterodimer
Lotus japonicus, MapMan bin assignment (PLAZA 5.0)

Identifier: 4.2.7.8.1
Parent bin: Amino acid metabolism > degradation > branched-chain amino acid > acyl-CoA dehydrogenase oxidation
Child terms with annotated genes: Amino acid metabolism > degradation > branched-chain amino acid > acyl-CoA dehydrogenase oxidation > ETF electron transfer flavoprotein heterodimer > subunit alpha (1); Amino acid metabolism > degradation > branched-chain amino acid > acyl-CoA dehydrogenase oxidation > ETF electron transfer flavoprotein heterodimer > subunit beta (1)

Amino acid metabolism > degradation > branched-chain amino acid > acyl-CoA dehydrogenase oxidation > ETF electron transfer flavoprotein heterodimer > subunit alpha (1):
- Lj3g0004956

Amino acid metabolism > degradation > branched-chain amino acid > acyl-CoA dehydrogenase oxidation > ETF electron transfer flavoprotein heterodimer > subunit beta (1):
Lj5g0021789
